MapMan bin: RNA processing > organelle machinery > RNA homeostasis > ribonuclease activities > exoribonuclease (RNase J)
Species: Glycine max
Database: MapMan bin assignment (MapMan store resource 533)
Identifier: 16.6.3.1.2
Parent bin: RNA processing > organelle machinery > RNA homeostasis > ribonuclease activities

Genes assigned to this bin (3):
- LOC100779771 (ribonuclease J)
- LOC100814619 (ribonuclease J)
- LOC100783850 (ribonuclease J)
